# Ascorbate and aldarate metabolism - Candidatus Endoriftia persephonae
KEGG pathway eps00053
Organism: Candidatus Endoriftia persephonae (Prokaryotes > Bacteria > other Gammaproteobacteria > Endoriftia)
Derived from the reference map by orthology, which does not show that the pathway is active here.
Class: Metabolism > Carbohydrate metabolism

## UDP-GlcA/GalA biosynthesis, UDP-Glc => UDP-GlcA => UDP-GalA (module M00999, complete in this genome)
1) UDP-glucose => UDP-glucuronate. UDP-glucose + H2O + 2 NAD+ <=> UDP-glucuronate + 2 NADH + 2 H+ (R00286, EC 1.1.1.22). Catalysed by UDPglucose 6-dehydrogenase: L0Y14_14955.
2) UDP-glucuronate <=> UDP-D-galacturonate (R01385, EC 5.1.3.6). Catalysed by UDP-glucuronate 4-epimerase: L0Y14_10845.

## Compounds on the reference map, across all species
Pyruvate; 2-Oxoglutarate; UDP-glucose; Ascorbate; GDP-mannose; myo-Inositol; UDP-glucuronate; D-Glucuronate; D-Arabinose; D-Xylulose 5-phosphate; L-Arabinose; D-Galacturonate; 2,5-Dioxopentanoate; L-Arabinonate; D-Tagaturonate; UDP-D-galacturonate; 3-Dehydro-L-gulonate; D-Arabinono-1,4-lactone; 5-Dehydro-4-deoxy-D-glucarate; 2-Dehydro-3-deoxy-L-arabinonate; L-Gulonate; D-Glucarate; D-Arabinonate; D-Galactarate; L-Gulono-1,4-lactone; Monodehydroascorbate; L-Ribulose 5-phosphate; L-Arabinono-1,4-lactone; L-Galactono-1,4-lactone; 2-Hydroxy-3-oxopropanoate; Threonate; L-Galactose; GDP-L-galactose; D-Glucuronolactone; beta-D-Glucuronoside; 3-Dehydro-L-threonate; L-xylo-Hexulonolactone; L-Xylulose 5-phosphate; 2-Dehydro-3-deoxy-D-xylonate; 2-Dehydro-3-deoxy-D-glucarate; 1-Phospho-alpha-D-galacturonate; (4R,5S)-4,5,6-Trihydroxy-2,3-dioxohexanoate; D-Glucuronate 1-phosphate; L-Xylonate; L-Lyxonate; Dehydroascorbate; Dehydro-D-arabinono-1,4-lactone; 3-Dehydro-L-gulonate 6-phosphate; L-Gulose; L-Gulose 1-phosphate; GDP-L-gulose; beta-L-Galactose 1-phosphate; L-Galactonate; L-Ascorbate 6-phosphate; D-Galactaro-1,5-lactone; D-Galactaro-1,4-lactone; L-Galactono-1,5-lactone

## Modules complete in this genome
- UDP-GlcA/GalA biosynthesis, UDP-Glc => UDP-GlcA => UDP-GalA (M00999)

## Related pathways
- Citrate cycle (TCA cycle); Pentose and glucuronate interconversions; Fructose and mannose metabolism; Amino sugar and nucleotide sugar metabolism; Glyoxylate and dicarboxylate metabolism
